MapMan bin: Lipid metabolism > lipid degradation > phospholipase activities > phospholipase D activities > phospholipase D (PLD-beta/gamma)
Species: Ceratophyllum demersum
Database: MapMan bin assignment (PLAZA 5.0)
Identifier: 5.7.2.4.2
Parent bin: Lipid metabolism > lipid degradation > phospholipase activities > phospholipase D activities

Genes assigned to this bin (2):
- CDE11G0814
- CDE09G0177
